RNASEH2B: predicted functional interactions
Reactome functional interaction network. Organism: Homo sapiens.

RNASEH2B has a predicted functional interaction (classifier score) with RNASEH2A (0.94), RNASEH2C (0.93), RPA1 (0.89).